Organism: Mus musculus (translated from human by orthology)
Evidence: text mining, prediction, high-throughput screens or automatic expansion of pathway diagrams; not curated as such by hand

Text-mined or predicted regulation:
- Gsk3b (Glycogen synthase kinase-3 beta) acts on [this gene product] [NetworKIN; PMID 17570479]
- Mapk14 (Mitogen-activated protein kinase 14) acts on [this gene product] [NetworKIN; PMID 17570479]
- Prkca acts on [this gene product] [NetworKIN; PMID 17570479]
- Rps6ka3 (Ribosomal protein S6 kinase alpha-3) acts on [this gene product] [NetworKIN; PMID 17570479]
- E2f4 (Transcription factor E2F4) regulates transcription of [this gene product] [HTRIdb, PAZAR, DoRothEA confidence D; PMID 17531812]
- Transcription factors without a cited paper, each regulates transcription of [this gene product]: Cebpa [HOCOMOCO, PAZAR, DoRothEA confidence C]; Ctcf, Ets1, Fos, Foxa1, Gata3, Hnf4a, Stat1, Tfap2c [PAZAR, DoRothEA confidence D]; Vdr [ARACNe-GTEx, HOCOMOCO, PAZAR, DoRothEA confidence B]
- Phosphorylation at Ser94 by Prkca [KEA; PMID 17570479]; Rps6ka3 [KEA; PMID 17570479]
- Phosphorylation at Ser737 by Gsk3b [KEA; PMID 17570479]; Mapk14 [KEA; PMID 17570479]

Target: Tpx2
Identifier: A2APB8
Protein name: Targeting protein for Xklp2